A KEGG organism pathway
Organism: Sandaracinobacteroides saxicola (Prokaryotes > Bacteria > Alphaproteobacteria > Sandaracinobacteroides)
Genes are placed on KEGG's reference pathway by orthology. The organism may not use every step.

## Reactions
3-[(3aS,4S,5R,7aS)-5-Hydroxy-7a-methyl-1-oxooctahydro-1H-inden-4-yl]-3-oxopropanoyl-CoA => Acetyl-CoA + (3aS,4S,5R,7aS)-5-Hydroxy-7a-methyl-1-oxooctahydro-1H-indene-4-carboxyl-CoA. 3-[(3aS,4S,5R,7aS)-5-Hydroxy-7a-methyl-1-oxooctahydro-1H-inden-4-yl]-3-oxopropanoyl-CoA + CoA <=> (3aS,4S,5R,7aS)-5-Hydroxy-7a-methyl-1-oxooctahydro-1H-indene-4-carboxyl-CoA + Acetyl-CoA (R13479, EC 2.3.1.16). Catalysed by acetyl-CoA acyltransferase: H3309_06395, H3309_13580, H3309_16855.
9-Carboxy-6-methyl-3,7-dioxononanoyl-CoA => Acetyl-CoA + 7-Carboxy-4-methyl-5-oxoheptanoyl-CoA. 9-Carboxy-6-methyl-3,7-dioxononanoyl-CoA + CoA <=> 7-Carboxy-4-methyl-5-oxoheptanoyl-CoA + Acetyl-CoA (R13483, EC 2.3.1.16). Catalysed by acetyl-CoA acyltransferase: H3309_06395, H3309_13580, H3309_16855.
Delta4-Dafachronic acid => (25S)-3-Oxocholest-4-en-26-oyl-CoA. ATP + Delta4-Dafachronic acid + CoA <=> AMP + Diphosphate + (25S)-3-Oxocholest-4-en-26-oyl-CoA (R10770, EC 6.2.1.42). Catalysed by 3-oxocholest-4-en-26-oate---CoA ligase: H3309_06030.
(25R)-3-Oxocholest-4-en-26-oate => (25R)-3-Oxocholest-4-en-26-oyl-CoA. (25R)-3-Oxocholest-4-en-26-oate + ATP + CoA <=> (25R)-3-Oxocholest-4-en-26-oyl-CoA + AMP + Diphosphate (R13461, EC 6.2.1.42). Catalysed by 3-oxocholest-4-en-26-oate---CoA ligase: H3309_06030.
(25R)-3-Oxocholest-4-en-26-oyl-CoA <=> (25S)-3-Oxocholest-4-en-26-oyl-CoA (R13462, EC 5.1.99.4). Catalysed by alpha-methylacyl-CoA racemase: H3309_00630.
3,24-Dioxocholest-4-en-26-oyl-CoA => Propanoyl-CoA + 3-Oxochol-4-en-24-oyl-CoA. 3,24-Dioxocholest-4-en-26-oyl-CoA + CoA <=> 3-Oxochol-4-en-24-oyl-CoA + Propanoyl-CoA (R13467, EC 2.3.1.16). Catalysed by acetyl-CoA acyltransferase: H3309_06395, H3309_13580, H3309_16855.
3,22-Dioxochol-4-en-24-oyl-CoA => Acetyl-CoA + 3-Oxopregnene-20-carboxyl-CoA. 3,22-Dioxochol-4-en-24-oyl-CoA + CoA <=> 3-Oxopregnene-20-carboxyl-CoA + Acetyl-CoA (R13471, EC 2.3.1.16). Catalysed by acetyl-CoA acyltransferase: H3309_06395, H3309_13580, H3309_16855.

Name of this pathway: Steroid degradation - Sandaracinobacteroides saxicola
KEGG pathway sand00984
Class: Metabolism > Xenobiotics biodegradation and metabolism
